Organism: Musa acuminata
Source: MapMan bin assignment (PLAZA 5.0)

Genes assigned to this bin (2):
- Ma06_g22750
- Ma07_g22120

MapMan bin: Solute transport > carrier-mediated transport > APC superfamily > cation:chloride co-transporter (CCC)
Identifier: 24.2.3.9
Parent bin: Solute transport > carrier-mediated transport > APC superfamily
